MapMan bin: Cytoskeleton organisation > nuclear dynamics > nuclear movement > myosin-SUN-WIP adaptor (WIT)
Species: Brassica oleracea
Database: MapMan bin assignment (PLAZA 5.0)
Identifier: 20.4.2.2
Parent bin: Cytoskeleton organisation > nuclear dynamics > nuclear movement

Genes assigned to this bin (4):
- BolC9t59374H
- BolC6t39336H
- BolC6t39341H
- BolC2t08623H
